One subsystem of EMBL GEMs Gallaecimonas xiamenensis 3 C 1, a genome-scale metabolic model of Gallaecimonas xiamenensis 3 C 1: 5 reactions and 4 genes.
The model file names no subsystems; reactions are grouped by the subsystem or pathway that their identifiers have in BiGG, VMH, KEGG or MetaCyc, so a group may be only a fragment of its pathway.

1. FMNH2 dependent monooxygenase
   Reduced FMN + O2 + Taurine -> Aminoacetaldehyde + FMN + H+ + H2O + Sulfite  (cytosol)

2. Aminoacetaldehyde oxidation
   Aminoacetaldehyde + H2O + NAD+ -> Glycine + 2 H+ + NADH  (cytosol)
   Genes: WP_008482882.1 or WP_008485510.1

3. Sulfite reductase (NADPH2), EC 1.8.1.2
   5 H+ + 3 NADPH + Sulfite -> 3 H2O + Hydrogen sulfide + 3 NADP+  (cytosol)
   Genes: WP_008484604.1 and WP_035481710.1

4. Thiosulfate Reductase, EC 2.8.1.3
   2 Reduced glutathione + Thiosulfate <-> Oxidized glutathione + Hydrogen sulfide + Sulfite  (cytosol)

5. Metanesulfonate reductase  NADPH2, EC 1.8.2.2
   3 H2O + 3 NADP+ + Methanethiol <-> 4 H+ + Methanesulfonate + 3 NADPH  (cytosol)

Subsystem: Sulfur metabolism